Regulon: AT2G01060 targets
Species: Arabidopsis thaliana
Database: PlantRegMap

Targets with a motif in open or footprinted chromatin (169):
MCC1 AT2G17660 AT3G48710 AT1G65120 TDP1 CPK27 UK/UPRT1 AT1G29530 AT5G01732 CIPK12 FC2 ATM1 SNRK2.3 SOB5 AT1G70780 PRA1.B4 AT5G63680 SRG3 AT3G23170 AT5G14330 AT3G10210 FAP2 GDPD5 AT4G23530 iPGAM1
AT1G25550 TRM24 RNS2 GDPD2 AT3G04760 ZFN1 AT5G20885 PIN1AT AOS AT5G19095 G3Pp3 AT5G56730 PIRL6 PAP10 TOC132 MBD10 NF-YA4 AT4G30370 PHT1;8 AT2G15690 AT2G33250 AT4G39630 RR22 LOX4 NGA3
AT5G52580 PUP14 AT4G26540 AT3G10820 AT1G57720 AT3G62200 AT5G47210 AT2G43535 AT1G61415 PPCK1 AT1G29540 AT1G61410 AT1G62301 TRP1 RKD5 AT4G19500 AT1G70640 TRFL1 SPS1F SUT2 PPCK2 AT1G22600 EMB2804 GGT1 AT3G19970
AT4G25150 AT2G28920 AT1G32360 SIZ1 RTFL12 AT3G10815 AT3G18291 AT3G15630 AT1G73325 NRAMP5 DGK3 PFA-DSP4 VTC4 AT3G44510 FHL AT5G12100 PGSIP3 AT4G17483 AT1G30300 AT1G34640 AT2G46940 SCL14 AT5G66817 TBL11 TOPP1
AT4G22350 AT3G14560 AT5G18630 AT2G23790 BZIP53 AT3G44830 AT2G18670 AT5G63130 AT3G62650 AT2G32470 AT2G24580 XID AT1G30290 AT1G52470 AT5G58330 PHO2 TROL GAPC2 DGK5 AT2G30530 RR12 TPI AT3G04210 AT1G19200 AT2G41710
AT3G18295 ARF17 AT1G15120 CYSD1 AT1G07940 AT2G33550 UGT76D1 TPS5 CSDP1 PHT1;9 GDU6 UGT84A2 AT1G70782 ERF15 PRXCB PGM2 SPX1 AT3G62422 AT3G49796 PEPC1 RLP40 D6PKL2 RLP50 DiT1 UKL2
ACX6 CXIP4 NRAMP2 ALDH11A3 AT3G12502 AT3G56130 CHR17 AT3G53560 GAPC1 AT4G36750 FBA8 CAT6 AT3G61410 PS2 AT4G22360 TPX2 AT1G75200 AT5G58340 AT5G37670
